Pyrimidine metabolism in Spiroplasma sabaudiense Ar 1343
Subsystem of EMBL GEMs Spiroplasma sabaudiense Ar 1343, a genome-scale metabolic model of Spiroplasma sabaudiense Ar 1343. It holds 3 reactions and 3 genes.
The model file names no subsystems; reactions are grouped by the subsystem or pathway that their identifiers have in BiGG, VMH, KEGG or MetaCyc, so a group may be only a fragment of its pathway.

1. DCMP deaminase, EC 3.5.4.12
   DCMP + H+ + H2O ⇌ DUMP + Ammonium  (cytosol)
   Genes: WP_025251133.1

2. Pyrimidine-nucleoside phosphorylase (cytosine), EC 2.4.2.2
   Cytosine + Alpha-D-Ribose 1-phosphate → Cytidine + Phosphate  (cytosol)
   Genes: WP_025251126.1

3. Uridine kinase (ITP:Uridine), EC 2.7.1.48
   ITP + Uridine → H+ + IDP + UMP  (cytosol)
   Genes: WP_025251080.1

Genes: WP_025251133.1, WP_025251126.1, WP_025251080.1